A KEGG organism pathway
Organism: Providencia manganoxydans (Prokaryotes > Bacteria > Enterobacteria > Providencia)
Derived from the reference map by orthology, which does not show that the pathway is active here.
Only part of this genome's gene assignments is listed here.

Reactions
* D-Xylulose <=> D-Xylulose 5-phosphate. ATP + D-Xylulose <=> ADP + D-Xylulose 5-phosphate (R01639, EC 2.7.1.17). Catalysed by xylulokinase: xylB (JI723_13390).
* D-Glucose 1-phosphate => UDP-glucose. UTP + D-Glucose 1-phosphate <=> Diphosphate + UDP-glucose (R00289, EC 2.7.7.9). Catalysed by UTP--glucose-1-phosphate uridylyltransferase: galU (JI723_04290), galU (JI723_09685).
* D-Glucuronate <=> D-Fructuronate (R01482, EC 5.3.1.12). Catalysed by glucuronate isomerase: uxaC (JI723_15015).
* D-Mannonate <=> 2-Dehydro-3-deoxy-D-gluconate. D-Mannonate <=> 2-Dehydro-3-deoxy-D-gluconate + H2O (R05606, EC 4.2.1.8). Catalysed by mannonate dehydratase: uxuA (JI723_15025).
* D-Galacturonate <=> D-Tagaturonate (R01983, EC 5.3.1.12). Catalysed by glucuronate isomerase: uxaC.
* 2-Dehydro-3-deoxy-D-gluconate <=> (4S)-4,6-Dihydroxy-2,5-dioxohexanoate. 2-Dehydro-3-deoxy-D-gluconate + NAD+ <=> (4S)-4,6-Dihydroxy-2,5-dioxohexanoate + NADH + H+ (R01542, EC 1.1.1.127). Catalysed by 2-dehydro-3-deoxy-D-gluconate 5-dehydrogenase: kduD (JI723_16175).
* D-Ribulose 5-phosphate <=> D-Xylulose 5-phosphate (R01529, EC 5.1.3.1). Catalysed by ribulose-phosphate 3-epimerase: JI723_00390.

Name of this pathway: Pentose and glucuronate interconversions - Providencia manganoxydans
KEGG pathway pmag00040
Class: Metabolism > Carbohydrate metabolism
